Type III secretion system in Acididesulfobacillus acetoxydans

Genome GCF_902729405.1 (Clostridia); 6 of 37 orthologous groups present.

- FlgN, Flagellar biosynthesis/type III secretory pathway chaperone FlgN (COG3418): MNU25_RS18660 (WP_240986444.1, 166 aa)
- MltE, Lytic murein transglycosylase or regulatory protein (may contain LysM/invasin domain), includes type III secretion system proteins IagB/IpgF/YsaH (COG0741): MNU25_RS14010 (WP_240985631.1, 195 aa), MNU25_RS17465 (WP_240986904.1, 217 aa)
- SctL, Flagellar biosynthesis/Type III secretion system stator protein FliH/YscL/OrgB/HrpE, SctL family (COG1317): MNU25_RS17595 (WP_240986257.1, 290 aa)
- SctN, Flagellar biosynthesis/Type III secretion system ATPase FliI/YscN/InvC/EscN, SctN family (COG1157): MNU25_RS17590 (WP_240986256.1, 437 aa)
- SctQ, Flagellar biosynthesis/Type III secretion system protein FliN/YscQ/SpaO/HrcQ, SctQ family (COG1886): MNU25_RS17565 (WP_240986251.1, 436 aa)
- YopM, Type III secretion system effector YopM, contains leucine-rich repeats (COG4886): MNU25_RS17315 (WP_240986209.1, 638 aa)
Not found in this genome: LcrH (COG6021), LcrQ (COG6030), SctA (COG6009), SctB (COG6010), SctD (COG6011), SctE (COG5613), SctF (COG6012), SctG (COG3126), SctI (COG6013), SctJ (COG4669), SctK (COG6014), SctO (COG6015), SctP (COG6016), SctR (COG4790), SctS (COG4794), SctT (COG4791), SctU (COG4792), SctV (COG4789), SctW (COG6017), SycN (COG6023), TyeA (COG6024), YlqH (COG2257), YopE (COG6025), YopH (COG5599), YopP (COG6026), YopR (COG6028), YopT (COG6029), YscB (COG6020), YscE (COG6019), YscG (COG6018), YscX (COG6022)
